Polypeptide chain elongation in Halomonas alimentaria

Class: Protein biosynthesis. Proteins placed by automatic annotation (unreviewed entries).

Other members. Genes: efp (GRB96_06930, A0A7X4W4D6)
